Pathway: ABC transporters - Pestalotiopsis fici
KEGG pathway pfy02010
Organism: Pestalotiopsis fici (Eukaryotes > Fungi > Ascomycetes > Sordariomycetes)
Derived from the reference map by orthology, which does not show that the pathway is active here.
Class: Environmental Information Processing > Membrane transport

Genes
  PFICI_01007: hypothetical protein [K05643]
  PFICI_14093: hypothetical protein [K05643]
  PFICI_11105: hypothetical protein [K05657]
  PFICI_00034: hypothetical protein [K05658; EC 7.6.2.2]
  PFICI_02327: hypothetical protein [K05658; EC 7.6.2.2]
  PFICI_03176: hypothetical protein [K05658; EC 7.6.2.2]
  PFICI_03762: hypothetical protein [K05658; EC 7.6.2.2]
  PFICI_04562: hypothetical protein [K05658; EC 7.6.2.2]
  PFICI_05787: hypothetical protein [K05658; EC 7.6.2.2]
  PFICI_07375: hypothetical protein [K05658; EC 7.6.2.2]
  PFICI_10985: hypothetical protein [K05658; EC 7.6.2.2]
  PFICI_11700: hypothetical protein [K05658; EC 7.6.2.2]
  PFICI_03447: Iron-sulfur clusters transporter ATM1 [K05662]
  PFICI_00022: hypothetical protein [K05665; EC 7.6.2.3]
  PFICI_03574: hypothetical protein [K05665; EC 7.6.2.3]
  PFICI_05029: hypothetical protein [K05665; EC 7.6.2.3]
  PFICI_05737: hypothetical protein [K05665; EC 7.6.2.3]
  PFICI_07906: hypothetical protein [K05665; EC 7.6.2.3]
  PFICI_10233: hypothetical protein [K05665; EC 7.6.2.3]
  PFICI_10798: hypothetical protein [K05665; EC 7.6.2.3]
  PFICI_11770: hypothetical protein [K05665; EC 7.6.2.3]
  PFICI_11818: hypothetical protein [K05665; EC 7.6.2.3]
  PFICI_13925: hypothetical protein [K05665; EC 7.6.2.3]
  PFICI_14229: hypothetical protein [K05665; EC 7.6.2.3]
  PFICI_14253: hypothetical protein [K05665; EC 7.6.2.3]
  PFICI_06953: hypothetical protein [K15628; EC 7.6.2.4]
  PFICI_13641: hypothetical protein [K05681]
  PFICI_00639: hypothetical protein [K08711]
  PFICI_01735: hypothetical protein [K08711]
  PFICI_02641: hypothetical protein [K08711]
  PFICI_04748: hypothetical protein [K08711]
  PFICI_04804: hypothetical protein [K08711]
  PFICI_07376: hypothetical protein [K08711]
  PFICI_08566: hypothetical protein [K08711]
  PFICI_08644: hypothetical protein [K08711]
  PFICI_10791: hypothetical protein [K08711]
  PFICI_14328: hypothetical protein [K08711]
  PFICI_14395: hypothetical protein [K08711]
  PFICI_03237: hypothetical protein [K08712]
